# Porphyrin metabolism - Alkalicella caledoniensis
KEGG pathway acae00860
Organism: Alkalicella caledoniensis (Prokaryotes > Bacteria > Clostridia > Alkalicella)
The steps and any description are KEGG's general ones. This genome's genes are matched to them by orthology.
Class: Metabolism > Metabolism of cofactors and vitamins

Cobalamin biosynthesis, cobyrinate a,c-diamide => cobalamin (module M00122, partly present)
(1) Cob(II)yrinate a,c diamide => Adenosyl cobyrinate a,c diamide. 2 ATP + 2 Cob(II)yrinate a,c diamide + [Reduced NADPH---hemoprotein reductase] <=> 2 Triphosphate + 2 Adenosyl cobyrinate a,c diamide + [Oxidized NADPH---hemoprotein reductase] (R12184, EC 2.5.1.17). Catalysed by cob(I)alamin adenosyltransferase: HYG86_03305.
(2) Adenosyl cobyrinate a,c diamide => Adenosyl cobyrinate hexaamide. Adenosyl cobyrinate a,c diamide + 4 L-Glutamine + 4 ATP + 4 H2O <=> Adenosyl cobyrinate hexaamide + 4 L-Glutamate + 4 Orthophosphate + 4 ADP (R05225, EC 6.3.5.10). Catalysed by adenosylcobyric acid synthase: HYG86_03335.
(3) Adenosyl cobyrinate hexaamide => Adenosyl cobinamide. ATP + Adenosyl cobyrinate hexaamide + (R)-1-Aminopropan-2-ol <=> ADP + Orthophosphate + Adenosyl cobinamide (R07302, EC 6.3.1.10). Catalysed by adenosylcobinamide-phosphate synthase: cobD (HYG86_03330).
(4) Adenosyl cobinamide => Adenosyl cobinamide phosphate. Adenosyl cobinamide + ATP <=> Adenosyl cobinamide phosphate + ADP (R05221, EC 2.7.1.156). Catalysed by adenosylcobinamide kinase / adenosylcobinamide-phosphate guanylyltransferase: cobU (HYG86_03350). Alternatively: Adenosyl cobinamide + GTP <=> Adenosyl cobinamide phosphate + GDP (R06558, EC 2.7.1.156). Catalysed by adenosylcobinamide kinase / adenosylcobinamide-phosphate guanylyltransferase: cobU.
  Alternative to steps 3-4: Adenosyl cobyrinate hexaamide => Adenosyl cobinamide phosphate. Adenosyl cobyrinate hexaamide + D-1-Aminopropan-2-ol O-phosphate + ATP <=> Adenosyl cobinamide phosphate + ADP + Orthophosphate (R06529, EC 6.3.1.10). Catalysed by adenosylcobinamide-phosphate synthase: cobD.
(5) Adenosyl cobinamide phosphate => Adenosine-GDP-cobinamide. Adenosyl cobinamide phosphate + GTP <=> Adenosine-GDP-cobinamide + Diphosphate (R05222, EC 2.7.7.62). Catalysed by adenosylcobinamide kinase / adenosylcobinamide-phosphate guanylyltransferase: cobU.
(6) New starting compound: Dimethylbenzimidazole => N1-(5-Phospho-alpha-D-ribosyl)-5,6-dimethylbenzimidazole. Reaction R04148. No gene is listed for this step.
(7) N1-(5-Phospho-alpha-D-ribosyl)-5,6-dimethylbenzimidazole => alpha-Ribazole. N1-(5-Phospho-alpha-D-ribosyl)-5,6-dimethylbenzimidazole + H2O <=> alpha-Ribazole + Orthophosphate (R04594, EC 3.1.3.73). Catalysed by alpha-ribazole phosphatase: cobC (HYG86_03340).
(8) Adenosine-GDP-cobinamide + alpha-Ribazole => Cobamide coenzyme. Cobamide coenzyme + GMP <=> Adenosine-GDP-cobinamide + alpha-Ribazole (R05223, EC 2.7.8.26). Catalysed by adenosylcobinamide-GDP ribazoletransferase: cobS (HYG86_03345).

Further reactions
  Cobyrinate => Cob(II)yrinate a,c diamide. Cobyrinate + 2 L-Glutamine + 2 ATP + 2 H2O <=> Cob(II)yrinate a,c diamide + 2 L-Glutamate + 2 ADP + 2 Orthophosphate (R05815, EC 6.3.5.11). Catalysed by cobyrinic acid a,c-diamide synthase: HYG86_03365.
  Hydrogenobyrinate => Hydrogenobyrinate a,c diamide. Hydrogenobyrinate + 2 L-Glutamine + 2 ATP + 2 H2O <=> Hydrogenobyrinate a,c diamide + 2 Orthophosphate + 2 L-Glutamate + 2 ADP (R05224, EC 6.3.5.9). Catalysed by cobyrinic acid a,c-diamide synthase: HYG86_03365.
  Protoporphyrinogen IX => Protoporphyrin. Protoporphyrinogen IX + 3 Quinone <=> Protoporphyrin + 3 Hydroquinone (R09489, EC 1.3.5.3). Catalysed by menaquinone-dependent protoporphyrinogen oxidase: HYG86_12380.
  Cob(I)yrinate a,c diamide => Adenosyl cobyrinate a,c diamide. Cob(I)yrinate a,c diamide + ATP <=> Adenosyl cobyrinate a,c diamide + Triphosphate (R05220, EC 2.5.1.17). Catalysed by cob(I)alamin adenosyltransferase: HYG86_03305.
  Fe2+ => Fe3+. Oxygen + 4 Fe2+ + 4 H+ <=> 4 Fe3+ + 2 H2O (R00078, EC 1.16.3.1). Catalysed by bacterioferritin: HYG86_11975.
  Cob(I)alamin => Cobamide coenzyme. ATP + Cob(I)alamin <=> Triphosphate + Cobamide coenzyme (R01492, EC 2.5.1.17). Catalysed by cob(I)alamin adenosyltransferase: HYG86_03305.
  L-Threonine O-3-phosphate => D-1-Aminopropan-2-ol O-phosphate. L-Threonine O-3-phosphate <=> D-1-Aminopropan-2-ol O-phosphate + CO2 (R06530, EC 4.1.1.81). Catalysed by threonine-phosphate decarboxylase: HYG86_03325.
  Cobinamide => Adenosyl cobinamide. ATP + Cobinamide <=> Triphosphate + Adenosyl cobinamide (R07268, EC 2.5.1.17). Catalysed by cob(I)alamin adenosyltransferase: HYG86_03305.
